Pyruvate fermentation to lactate in Gordonibacter massiliensis (ex Traore et al. 2017)

Class: Fermentation. Proteins placed by automatic annotation (unreviewed entries).

Sub-pathway: (S)-lactate from pyruvate
Step 1 of 1: L-lactate dehydrogenase (EC 1.1.1.27). Genes: ldh (H7313_10355, A0A842JIS5)
  (S)-lactate + NAD(+) = pyruvate + NADH + H(+) [RHEA:23444]
